Alternate Carbon Metabolism in Hahella chejuensis KCTC 2396
Subsystem of EMBL GEMs Hahella chejuensis KCTC 2396, a genome-scale metabolic model of Hahella chejuensis KCTC 2396. It holds 93 reactions and 92 genes.
The model file names no subsystems; reactions are grouped by the subsystem or pathway that their identifiers have in BiGG, VMH, KEGG or MetaCyc, so a group may be only a fragment of its pathway.

reaction | equation | compartment | EC | gene rule | PMID
2hh24dd hydratase | H2O + 2-Hydroxyhepta-2-4-dienedioate → 2,4-Dihydroxyhept-2-enedioate | cytosol | - | WP_011400665.1 | -
2,4-dihydroxyhept-2-ene-1,7-dioic acid aldolase | 2,4-Dihydroxyhept-2-enedioate → Pyruvate + Succinic semialdehyde | cytosol | 4.1.2.52 | - | -
Methylisocitrate lyase | Methylisocitrate ⇌ Pyruvate + Succinate | cytosol | 4.1.3.30 | WP_011396565.1 | -
3-oxoacid CoA-transferase (Succinyl-CoA: 3-methylbutanoate) | Succinyl-CoA + 3-Methylbutanoic acid ⇌ Succinate + Isovaleryl-CoA | cytosol | - | WP_011395670.1 | -
4-methyl-2-oxopentaoate dehydrogenase (ferredoxin) | 4-Methyl-2-oxopentanoate + CoA + Ferredoxin (oxidized form 4:2) ⇌ CO2 + H+ + Isovaleryl-CoA + Ferredoxin (reduced form 4:2) | cytosol | - | - | -
Butyraldehyde:ferredoxin oxidoreductase | Butanal + H2O + Ferredoxin (oxidized form 4:2) ⇌ Butyrate (n-C4:0) + 3 H+ + Ferredoxin (reduced form 4:2) | cytosol | - | - | -
3-methyl-2-oxobutanoate dehydrogenase (ferredoxin) | 3-Methyl-2-oxobutanoate + CoA + Ferredoxin (oxidized form 4:2) ⇌ CO2 + H+ + Isobutyryl-CoA + Ferredoxin (reduced form 4:2) | cytosol | - | - | -
Propanoyl-CoA: succinate CoA-transferase | Propanoyl-CoA + Succinate → Propionate (n-C3:0) + Succinyl-CoA | cytosol | 2.8.3.1 | WP_011395670.1 | -
Acetate-CoA ligase (ADP-forming) | ATP + CoA + Propionate (n-C3:0) → ADP + Phosphate + Propanoyl-CoA | cytosol | 6.2.1.13 | WP_011398822.1 | -
2-methylcitrate synthase | H2O + Oxaloacetate + Propanoyl-CoA → 2-Methylcitrate + CoA + H+ | cytosol | 2.3.3.5 | WP_011396566.1 | -
2-methylcitrate dehydratase | 2-Methylcitrate → Cis-2-Methylaconitate + H2O | cytosol | 4.2.1.79 | WP_011396567.1 | -
2-methylisocitrate dehydratase | Cis-2-Methylaconitate + H2O ⇌ Methylisocitrate | cytosol | 4.2.1.99 | WP_011400542.1 or WP_041598554.1 | -
Phosphate acetyltransferase | Phosphate + Propanoyl-CoA → CoA + Propanoyl phosphate | cytosol | 2.3.1.8 | WP_011398222.1 | -
Propionate kinase | ADP + Propanoyl phosphate ⇌ ATP + Propionate (n-C3:0) | cytosol | 2.7.2.15 | WP_041598818.1 | -
Methylmalonyl-CoA mutase | Succinyl-CoA → (R)-Methylmalonyl-CoA | cytosol | 5.4.99.2 | - | -
Methylmalonyl-CoA epimerase | (R)-Methylmalonyl-CoA ⇌ (S)-Methylmalonyl-CoA | cytosol | 5.1.99.1 | WP_011395603.1 or WP_011398396.1 | -
Arabinose-5-phosphate isomerase | D-Ribulose 5-phosphate ⇌ D-Arabinose 5-phosphate | cytosol | 5.3.1.13 | WP_011399052.1 or WP_011399482.1 | -
Alpha-amylase | 1,4-alpha-D-glucan → Maltohexaose | cytosol | - | WP_011398863.1 | -
Maltodextrin glucosidase (maltohexaose) | H2O + Maltohexaose → D-Glucose + Maltopentaose | cytosol | 3.2.1.20 | WP_011394466.1 or WP_011397926.1 | -
Maltodextrin glucosidase (maltopentaose) | H2O + Maltopentaose → D-Glucose + Maltotetraose | cytosol | 3.2.1.74 | WP_011394466.1 or WP_011397926.1 | -
Maltodextrin glucosidase (maltotetraose) | H2O + Maltotetraose → D-Glucose + Maltotriose | cytosol | - | WP_011394466.1 or WP_011397926.1 | -
Maltodextrin glucosidase (maltotriose) | H2O + Maltotriose → D-Glucose + Maltose | cytosol | 3.2.1.20 | WP_011394466.1 or WP_011397926.1 | -
Maltose trehalose isomerase | Trehalose ⇌ Maltose | cytosol | 5.4.99.16 | WP_011394259.1 | -
Maltodextrin phosphorylase (maltohexaose) | Maltohexaose + Phosphate ⇌ D-Glucose 1-phosphate + Maltopentaose | cytosol | 2.4.1.1 | - | -
Maltodextrin phosphorylase (maltoheptaose) | Maltoheptaose + Phosphate ⇌ D-Glucose 1-phosphate + Maltohexaose | cytosol | 2.4.1.1 | - | -
Phosphoglucomutase | D-Glucose 1-phosphate ⇌ D-Glucose 6-phosphate | cytosol | 5.4.2.5 | WP_011394800.1 or WP_011400136.1 | -
UDPglucose--hexose-1-phosphate uridylyltransferase | Alpha-D-Galactose 1-phosphate + UDPglucose ⇌ D-Glucose 1-phosphate + UDPgalactose | cytosol | 2.7.7.12 | - | -
UDPglucose 4-epimerase | UDPglucose ⇌ UDPgalactose | cytosol | 5.1.3.2 | WP_011396129.1 or WP_011396893.1 or WP_011398597.1 or WP_011398649.1 or WP_011398693.1 | -
Alpha-amylase (periplasm) | 1,4-alpha-D-glucan → Maltohexaose | periplasm | - | WP_011394426.1 | -
N-acetylmuramate 6-phosphate hydrolase | N-acetylmuramate 6-phosphate + H2O → N-Acetyl-D-glucosamine 6-phosphate + D-Lactate | cytosol | 4.2.1.126 | - | -
N-acetylglucosamine-6-phosphate deacetylase | N-Acetyl-D-glucosamine 6-phosphate + H2O → Acetate + D-Glucosamine 6-phosphate | cytosol | 3.5.1.25 | WP_011400651.1 | -
Glucosamine-6-phosphate deaminase | D-Glucosamine 6-phosphate + H2O → D-Fructose 6-phosphate + Ammonium | cytosol | 3.5.99.6 | WP_011400649.1 | -
Mannose-6-phosphate isomerase | D-Mannose 6-phosphate ⇌ D-Fructose 6-phosphate | cytosol | 5.3.1.8 | WP_011398592.1 | -
Sorbitol-6-phosphate dehydrogenase | NAD+ + D-Sorbitol 6-phosphate ⇌ D-Fructose 6-phosphate + H+ + NADH | cytosol | 1.1.1.140 | WP_011398587.1 | -
Adenosine hydrolase | Adenosine + H2O → Adenine + D-Ribose | cytosol | 3.2.2.8 | WP_011396206.1 | -
Ribokinase | ATP + D-Ribose → ADP + H+ + Alpha-D-Ribose 5-phosphate | cytosol | 2.7.1.15 | WP_011396205.1 or WP_011400490.1 or WP_041599279.1 | -
Phosphopentomutase | Alpha-D-Ribose 1-phosphate ⇌ Alpha-D-Ribose 5-phosphate | cytosol | 5.4.2, 5.4.2.2, 5.4.2.7 | WP_011396910.1 or WP_011400136.1 | -
Alcohol dehydrogenase (glycerol) | D-Glyceraldehyde + H+ + NADH ⇌ Glycerol + NAD+ | cytosol | 1.1.1.72 | WP_011395379.1 or WP_011398802.1 | -
Glycerol kinase | ATP + Glycerol → ADP + Glycerol 3-phosphate + H+ | cytosol | 2.7.1.30 | WP_011400630.1 | -
Glycerol-3-phosphate dehydrogenase (NADP) | Glycerol 3-phosphate + NADP+ ⇌ Dihydroxyacetone phosphate + H+ + NADPH | cytosol | 1.1.1.94 | WP_011396616.1 | -
Alkaline phosphatase | Dihydroxyacetone phosphate + H2O → Dihydroxyacetone + Phosphate | cytosol | 3.1.3.2 | WP_011399535.1 | -
Alcohol dehydrogenase (butanol) | NAD+ + Butanol ⇌ Butanal + H+ + NADH | cytosol | 1.1.1, 1.1.1.- | WP_011398802.1 | -
Aldehyde dehydrogenase (propanal, NADP) | H2O + NADP+ + Propanal → 2 H+ + NADPH + Propionate (n-C3:0) | cytosol | - | WP_041599357.1 | -
L-fucose isomerase | D Arabinose ⇌ D-Ribulose | cytosol | 5.3.1.3 | WP_041599883.1 | -
L-arabinose isomerase | L-Arabinose ⇌ L-Ribulose | cytosol | 5.3.1.4 | - | -
L-ribulokinase (L-ribulose) | ATP + L-Ribulose → ADP + H+ + L-Ribulose 5-phosphate | cytosol | 2.7.1.16 | WP_011396347.1 | -
L-ribulose-phosphate 4-epimerase | L-Ribulose 5-phosphate ⇌ D-Xylulose 5-phosphate | cytosol | 5.1.3.4 | WP_041599354.1 | -
Arginine deiminase | L-Arginine + H2O → L-Citrulline + Ammonium | cytosol | 3.5.3.6 | WP_011399216.1 | -
3,5-cyclic-nucleotide phosphodiesterase | H2O + Cyclic diguanosine monophosphate → H+ + 5-Phosphoguanylyl(3->5)guanosine | cytosol | - | WP_011394075.1 or WP_011394632.1 or WP_011394712.1 or WP_011394717.1 or WP_011396335.1 or WP_011397455.1 or WP_011397809.1 or WP_011397818.1 or WP_011398215.1 or WP_011398263.1 or WP_011398689.1 or WP_011398958.1 or WP_011399721.1 or WP_041599130.1 or WP_083769722.1 | -
Cytidine hydrolase | Cytidine + H2O → Cytosine + D-Ribose | cytosol | 3.2.2.8 | WP_011396206.1 | -
Deoxyribokinase | ATP + Deoxyribose → 2-Deoxy-D-ribose 5-phosphate + ADP + H+ | cytosol | 2.7.1.15 | WP_011400490.1 | -
Deoxyribose-phosphate aldolase | 2-Deoxy-D-ribose 5-phosphate → Acetaldehyde + Glyceraldehyde 3-phosphate | cytosol | 4.1.2.4 | WP_011396909.1 | -
Aldehyde dehydrogenase (acetaldehyde, NAD) | Acetaldehyde + H2O + NAD+ → Acetate + 2 H+ + NADH | cytosol | 1.2.1.5 | WP_011395421.1 or WP_011396994.1 or WP_041599357.1 | -
Aldehyde dehydrogenase (acetaldehyde, NADP) | Acetaldehyde + H2O + NADP+ → Acetate + 2 H+ + NADPH | cytosol | 1.2.1.5 | WP_041599357.1 | -
Phosphopentomutase 2 (deoxyribose) | 2-Deoxy-D-ribose 1-phosphate ⇌ 2-Deoxy-D-ribose 5-phosphate | cytosol | 5.4.2.7 | WP_011396910.1 | -
Fatty acid oxidation (Butanoyl-CoA ) | Butanoyl-CoA + FAD + H2O + NAD+ → Acetoacetyl-CoA + FADH2 + H+ + NADH | cytosol | - | WP_011397226.1 and WP_011398208.1 | -
Formyl-CoA Transferase | Formyl-CoA + Oxalate ⇌ Formate + Oxalyl-CoA | cytosol | 2.8.3.16 | WP_011396694.1 | -
A-galactosidase (melibiose) | H2O + Melibiose → D-Galactose + D-Glucose | cytosol | 3.2.1.22 | WP_011397926.1 | -
Galactokinase | ATP + D-Galactose ⇌ ADP + Alpha-D-Galactose 1-phosphate + H+ | cytosol | 2.7.1.6 | WP_011399869.1 | -
Gluconokinase | ATP + D-Gluconate → 6-Phospho-D-gluconate + ADP + H+ | cytosol | 2.7.1.12 | WP_011397353.1 | -
Hydroxypyruvate isomerase | Hydroxypyruvate ⇌ 2-Hydroxy-3-oxopropanoate | cytosol | 5.3.1.22 | WP_011394557.1 | -
Tartronate semialdehyde reductase | 2-Hydroxy-3-oxopropanoate + H+ + NADH ⇌ (R)-Glycerate + NAD+ | cytosol | 1.1.1.60 | WP_011394556.1 | -
Hydroxypyruvate reductase (NADH) | H+ + Hydroxypyruvate + NADH → (R)-Glycerate + NAD+ | cytosol | 1.1.1.81 | WP_011394699.1 or WP_011395450.1 or WP_011400484.1 | -
Hydroxypyruvate reductase (NADPH) | H+ + Hydroxypyruvate + NADPH → (R)-Glycerate + NADP+ | cytosol | 1.1.1.81 | WP_011400484.1 | -
Ketoinositol reductase | Myo-Inositol + NADP+ ⇌ H+ + NADPH + 2-Inosose | cytosol | - | WP_011396422.1 or WP_011399483.1 | -
B-galactosidase | H2O + Lactose → D-Galactose + D-Glucose | cytosol | 3.2.1.23 | WP_011400498.1 | -
B-galactosidase | H2O + Lactose → D-Galactose + D-Glucose | periplasm | 3.2.1.23 | WP_011400498.1 | -
Lactaldehyde dehydrogenase | H2O + L-Lactaldehyde + NAD+ → 2 H+ + L-Lactate + NADH | cytosol | 1.2.1.22 | WP_011395379.1 or WP_011396994.1 or WP_011399994.1 | -
Lacaldehyde reductase (S-propane-1,2-diol forming) | H+ + L-Lactaldehyde + NADH ⇌ (S)-Propane-1,2-diol + NAD+ | cytosol | 1.1.1.77 | - | -
Maltodextrin glucosidase (maltoheptaose) | H2O + Maltoheptaose → D-Glucose + Maltohexaose | cytosol | 3.2.1.20 | WP_011394466.1 or WP_011397926.1 | -
Phosphoglycolate phosphatase | 2-Phosphoglycolate + H2O → Glycolate + Phosphate | cytosol | 3.1.3.18 | WP_011396036.1 or WP_011396906.1 or WP_011399819.1 | -
Glycolate oxidase | Glycolate + Ubiquinone-8 → Glyoxylate + Ubiquinol-8 | cytosol | - | (WP_011399515.1 and WP_011399516.1) or (WP_011399514.1 and WP_011399515.1 and WP_011399516.1) | -
Glycolate oxidase | Glycolate + Menaquinone 8 → Glyoxylate + Menaquinol 8 | cytosol | - | (WP_011399515.1 and WP_011399516.1) or (WP_011399514.1 and WP_011399515.1 and WP_011399516.1) | -
Glycolate oxidase | 2-Demethylmenaquinone 8 + Glycolate → 2-Demethylmenaquinol 8 + Glyoxylate | cytosol | - | (WP_011399515.1 and WP_011399516.1) or (WP_011399514.1 and WP_011399515.1 and WP_011399516.1) | -
Phosphomannomutase | D-Mannose 1-phosphate ⇌ D-Mannose 6-phosphate | cytosol | 5.4.2.8 | WP_011394983.1 or WP_011398592.1 or WP_011400136.1 | -
Mannose 6-phosphate phosphatase | H2O + D-Mannose 6-phosphate → D-Mannose + Phosphate | cytosol | - | WP_011397879.1 | -
Hexokinase (D-mannose:ATP) | ATP + D-Mannose → ADP + H+ + D-Mannose 6-phosphate | cytosol | 2.7.1.7 | - | -
Sucrose hydrolyzing enzyme | H2O + Sucrose → D-Fructose + D-Glucose | cytosol | 3.2.1.48 | WP_011394466.1 | -
Hexokinase (D-fructose:ATP) | ATP + D-Fructose → ADP + D-Fructose 6-phosphate + H+ | cytosol | 2.7.1.4 | WP_011399784.1 | -
Trehalose-6-phosphate hydrolase | H2O + Alpha,alpha'-Trehalose 6-phosphate → D-Glucose 6-phosphate + D-Glucose | cytosol | 3.2.1.93 | WP_011394193.1 or WP_011400104.1 | -
UDP-N-acetyl-D-galactosamine pyrophosphohydrolase (periplasm) | H2O + UDP-N-acetyl-D-galactosamine → N-Acetyl-D-galactosamine 1-phosphate + 2 H+ + UMP | periplasm | 3.6.1.45 | WP_011396207.1 | -
UDP-N-acetyl-D-glucosamine pyrophosphohydrolase (periplasm) | H2O + UDP-N-acetyl-D-glucosamine → N-Acetyl-D-glucosamine 1-phosphate + 2 H+ + UMP | periplasm | 3.6.1.45 | WP_011396207.1 | -
UDPgalactose pyrophosphohydrolase | H2O + UDPgalactose → Alpha-D-Galactose 1-phosphate + 2 H+ + UMP | periplasm | 3.6.1.45 | WP_011396207.1 | -
UDPglucose pyrophosphohydrolase | H2O + UDPglucose → D-Glucose 1-phosphate + 2 H+ + UMP | periplasm | 3.6.1.9 | WP_011396207.1 | -
UDP-D-glucuronate pyrophosphohydrolase (periplasm) | H2O + UDP-D-glucuronate → D-Glucuronate 1-phosphate + 2 H+ + UMP | periplasm | - | WP_011396207.1 | -
Glucuronate 1-phosphate phosphatase (periplasm) | D-Glucuronate 1-phosphate + H2O → D-Glucuronate + Phosphate | periplasm | - | - | -
Uridine hydrolase | H2O + Uridine → D-Ribose + Uracil | cytosol | 3.2.2.3 | WP_011396206.1 | -
Xylose isomerase | D-Xylose ⇌ D-Xylulose | cytosol | 5.3.1.5 | - | -
Xylulokinase | ATP + D-Xylulose → ADP + H+ + D-Xylulose 5-phosphate | cytosol | 2.7.1.17 | WP_011396930.1 | -
Gamma-glutamyl-gamma aminobutyric acid dehydrogenase | Gamma-glutamyl-gamma-butyraldehyde + H2O + NADP+ ⇌ Gamma-glutamyl-gamma aminobutyric acid + 2 H+ + NADPH | cytosol | 1.2.1.- | WP_011396994.1 | -
Gamma-glutamyl-gamma-aminobutyric acid hydrolase | Gamma-glutamyl-gamma aminobutyric acid + H2O → 4-Aminobutanoate + L-Glutamate | cytosol | 3.5.1.94 | WP_011397556.1 | -
Gamma glutamyl putrescine synthase | ATP + L-Glutamate + Putrescine → ADP + Gamma-glutamyl-putrescine + H+ + Phosphate | cytosol | 6.3.1.11 | WP_011400023.1 | -
Gamma glutamyl putrescine oxidase | Gamma-glutamyl-putrescine + H2O + O2 → Gamma-glutamyl-gamma-butyraldehyde + Hydrogen peroxide + Ammonium | cytosol | - | - | -

Genes: WP_011400665.1, WP_011399052.1, WP_011399482.1, WP_011398863.1, WP_011394426.1, WP_011398822.1, WP_011396206.1, WP_011400651.1, WP_011395379.1, WP_011398802.1, WP_011395421.1, WP_011396994.1, WP_041599357.1, WP_011399535.1, WP_041599883.1, WP_011399216.1, WP_011394075.1, WP_011394632.1, WP_011394712.1, WP_011394717.1, WP_011396335.1, WP_011397455.1, WP_011397809.1, WP_011397818.1, WP_011398215.1, WP_011398263.1, WP_011398689.1, WP_011398958.1, WP_011399721.1, WP_041599130.1, WP_083769722.1, WP_011400490.1, WP_011396909.1, WP_011397226.1, WP_011398208.1, WP_011396694.1, WP_011396616.1, WP_011400649.1, WP_011399869.1, WP_011397926.1, WP_011397556.1, WP_011400023.1, WP_011399515.1, WP_011399516.1, WP_011399514.1, WP_011400630.1, WP_011397353.1, WP_011399784.1, WP_011394557.1, WP_011394699.1, WP_011395450.1, WP_011400484.1, WP_011396422.1, WP_011399483.1, WP_011400498.1, WP_011399994.1, WP_011398592.1, WP_011396567.1, WP_011396565.1, WP_011396566.1, WP_011400542.1, WP_041598554.1, WP_011394466.1, WP_011395603.1, WP_011398396.1, WP_011397879.1, WP_011394259.1, WP_011395670.1, WP_011396036.1, WP_011396906.1, WP_011399819.1, WP_011394800.1, WP_011400136.1, WP_011394983.1, WP_041598818.1, WP_011396910.1, WP_011398222.1, WP_011396205.1, WP_041599279.1, WP_011396347.1, WP_041599354.1, WP_011398587.1, WP_011394193.1, WP_011400104.1, WP_011394556.1, WP_011396207.1, WP_011396129.1, WP_011396893.1, WP_011398597.1, WP_011398649.1, WP_011398693.1, WP_011396930.1